IMP biosynthesis via de novo pathway in Aurantiacibacter aquimixticola

Class: Purine metabolism. Proteins placed by automatic annotation (unreviewed entries).

Sub-pathway: IMP from 5-formamido-1-(5-phospho-D-ribosyl)imidazole-4-carboxamide
Step 1 of 1: IMP cyclohydrolase (EC 3.5.4.10); phosphoribosylaminoimidazolecarboxamide formyltransferase (EC 2.1.2.3). Genes: purH (D6201_09165, A0A419RUP6)
  IMP + H2O = 5-formamido-1-(5-phospho-D-ribosyl)imidazole-4-carboxamide [RHEA:18445]
  (6R)-10-formyltetrahydrofolate + 5-amino-1-(5-phospho-beta-D-ribosyl)imidazole-4-carboxamide = 5-formamido-1-(5-phospho-D-ribosyl)imidazole-4-carboxamide + (6S)-5,6,7,8-tetrahydrofolate [RHEA:22192]

Sub-pathway: N(1)-(5-phospho-D-ribosyl)glycinamide from 5-phospho-alpha-D-ribose 1-diphosphate
Step 1 of 2: amidophosphoribosyltransferase (EC 2.4.2.14). Genes: purF (D6201_04655, A0A419RSG7)
  5-phospho-beta-D-ribosylamine + L-glutamate + diphosphate = 5-phospho-alpha-D-ribose 1-diphosphate + L-glutamine + H2O [RHEA:14905]
Step 2 of 2: phosphoribosylamine--glycine ligase (EC 6.3.4.13). Genes: purD (D6201_09310, A0A419RUQ8)
  5-phospho-beta-D-ribosylamine + glycine + ATP = N(1)-(5-phospho-beta-D-ribosyl)glycinamide + ADP + phosphate + H(+) [RHEA:17453]

Sub-pathway: N(2)-formyl-N(1)-(5-phospho-D-ribosyl)glycinamide from N(1)-(5-phospho-D-ribosyl)glycinamide (10-formyl THF route)
Step 1 of 1: phosphoribosylglycinamide formyltransferase 1 (EC 2.1.2.2). Genes: purN (D6201_01150, A0A419RQS1)
  N(1)-(5-phospho-beta-D-ribosyl)glycinamide + (6R)-10-formyltetrahydrofolate = N(2)-formyl-N(1)-(5-phospho-beta-D-ribosyl)glycinamide + (6S)-5,6,7,8-tetrahydrofolate + H(+) [RHEA:15053]

Sub-pathway: N(2)-formyl-N(1)-(5-phospho-D-ribosyl)glycinamide from N(1)-(5-phospho-D-ribosyl)glycinamide (formate route)
Step 1 of 1: phosphoribosylglycinamide formyltransferase 2 (EC 6.3.1.21). Genes: purT (D6201_08150, A0A419RU74)
  N(1)-(5-phospho-beta-D-ribosyl)glycinamide + formate + ATP = N(2)-formyl-N(1)-(5-phospho-beta-D-ribosyl)glycinamide + ADP + phosphate + H(+) [RHEA:24829]

Sub-pathway: 5-amino-1-(5-phospho-D-ribosyl)imidazole from N(2)-formyl-N(1)-(5-phospho-D-ribosyl)glycinamide
Step 1 of 2: phosphoribosylformylglycinamidine synthase (EC 6.3.5.3). Genes: purS (D6201_01215, A0A419RQW3), purL (D6201_02605, A0A419RRI8)
  N(2)-formyl-N(1)-(5-phospho-beta-D-ribosyl)glycinamide + L-glutamine + ATP + H2O = 2-formamido-N(1)-(5-O-phospho-beta-D-ribosyl)acetamidine + L-glutamate + ADP + phosphate + H(+) [RHEA:17129]
Step 1 of 2: phosphoribosylformylglycinamidine synthase (EC 6.3.5.3); glutaminase (EC 3.5.1.2). Genes: purQ (D6201_01210, A0A419RQU9)
  N(2)-formyl-N(1)-(5-phospho-beta-D-ribosyl)glycinamide + L-glutamine + ATP + H2O = 2-formamido-N(1)-(5-O-phospho-beta-D-ribosyl)acetamidine + L-glutamate + ADP + phosphate + H(+) [RHEA:17129]
  L-glutamine + H2O = L-glutamate + NH4(+) [RHEA:15889]
Step 2 of 2: phosphoribosylformylglycinamidine cyclo-ligase (EC 6.3.3.1). Genes: purM (D6201_01155, A0A419RQT9)
  2-formamido-N(1)-(5-O-phospho-beta-D-ribosyl)acetamidine + ATP = 5-amino-1-(5-phospho-beta-D-ribosyl)imidazole + ADP + phosphate + H(+) [RHEA:23032]

Sub-pathway: 5-amino-1-(5-phospho-D-ribosyl)imidazole-4-carboxylate from 5-amino-1-(5-phospho-D-ribosyl)imidazole (N5-CAIR route)
Step 1 of 2: 5-(carboxyamino)imidazole ribonucleotide synthase (EC 6.3.4.18). Genes: purK (D6201_09935, A0A419RX48)
  5-amino-1-(5-phospho-beta-D-ribosyl)imidazole + hydrogencarbonate + ATP = 5-carboxyamino-1-(5-phospho-D-ribosyl)imidazole + ADP + phosphate + 2 H(+) [RHEA:19317]
Step 2 of 2: 5-(carboxyamino)imidazole ribonucleotide mutase (EC 5.4.99.18). Genes: purE (D6201_09940, A0A419RV22)
  5-carboxyamino-1-(5-phospho-D-ribosyl)imidazole + H(+) = 5-amino-1-(5-phospho-D-ribosyl)imidazole-4-carboxylate [RHEA:13193]

Sub-pathway: 5-amino-1-(5-phospho-D-ribosyl)imidazole-4-carboxamide from 5-amino-1-(5-phospho-D-ribosyl)imidazole-4-carboxylate
Step 1 of 2: phosphoribosylaminoimidazolesuccinocarboxamide synthase (EC 6.3.2.6). Genes: purC (D6201_01225, A0A419RQS0)
  5-amino-1-(5-phospho-D-ribosyl)imidazole-4-carboxylate + L-aspartate + ATP = (2S)-2-[5-amino-1-(5-phospho-beta-D-ribosyl)imidazole-4-carboxamido]succinate + ADP + phosphate + 2 H(+) [RHEA:22628]
Step 2 of 2: adenylosuccinate lyase (EC 4.3.2.2). Genes: D6201_05140 (A0A419RSR7)
  (2S)-2-[5-amino-1-(5-phospho-beta-D-ribosyl)imidazole-4-carboxamido]succinate = 5-amino-1-(5-phospho-beta-D-ribosyl)imidazole-4-carboxamide + fumarate [RHEA:23920]
  N(6)-(1,2-dicarboxyethyl)-AMP = fumarate + AMP [RHEA:16853]

Sub-pathway: formate from 10-formyl-5,6,7,8-tetrahydrofolate
Step 1 of 1: formyltetrahydrofolate deformylase (EC 3.5.1.10). Genes: purU (D6201_07445, A0A419RTU7)
  (6R)-10-formyltetrahydrofolate + H2O = (6S)-5,6,7,8-tetrahydrofolate + formate + H(+) [RHEA:19833]
